Carbohydrate-active enzymes of one genome, by CAZy family (locus or protein name [GenBank protein]).
Glycoside Hydrolases (GH) in 17 proteins; GlycosylTransferases (GT) in 31 proteins; Polysaccharide Lyases (PL) in 1 proteins; Carbohydrate Esterases (CE) in 3 proteins; Carbohydrate-Binding Modules (CBM) in 5 proteins

GH3
  LG300_08625 (NagZ) [XKG76676.1]
GH13
  LG300_05595 [XKG79187.1]
  LG300_10235 [XKG76984.1]
  LG300_05565 [XKG79181.1]
GH23
  LG300_12885 (MltF) [XKG77475.1]
  LG300_09645 [XKG76873.1]
  LG300_06405 [XKG79338.1]
GH23+CBM50
  LG300_08070 [XKG79643.1]
GH32
  LG300_05655 [XKG79199.1]
GH73
  LG300_00420 (FlgJ) [XKG78239.1]
GH103
  LG300_10805 [XKG77094.1]
  LG300_05960 (MltB) [XKG79255.1]
GH186
  LG300_03680 [XKG78846.1]
GHnc
  LG300_14710 [XKG77809.1]
GT2
  LG300_03675 (MdoH) [XKG78845.1]
  LG300_00055 [XKG78174.1]
  LG300_06130 (PgaC) [XKG79287.1]
  LG300_10640 [XKG77062.1]
  LG300_10665 [XKG77067.1]
  LG300_00060 [XKG78175.1]
  LG300_02080 [XKG78550.1]
GT2+GT4
  LG300_10655 [XKG77065.1]
GT4
  LG300_00070 [XKG78177.1]
  LG300_03645 [XKG78841.1]
  LG300_01195 [XKG78387.1]
  LG300_11015 [XKG77131.1]
  LG300_06855 [XKG79772.1]
  LG300_04045 [XKG78910.1]
GT9
  LG300_00065 [XKG78176.1]
  LG300_00080 [XKG78179.1]
  LG300_00045 (WaaF) [XKG78172.1]
GT19
  LG300_01870 (LpxB) [XKG78510.1]
GT28
  LG300_09340 (MurG) [XKG76814.1]
GT30
  LG300_00090 (WaaA) [XKG78181.1]
GT32
  LG300_10310 [XKG76997.1]
GT41+GT2
  LG300_13900 [XKG77662.1]
GT51
  LG300_11950 (MtgA) [XKG77304.1]
  LG300_02670 [XKG78660.1]
GT81
  LG300_10285 [XKG76993.1]
GT84+GH189+GH94
  LG300_11665 [XKG77252.1]
GT119
  LG300_09345 (FtsW) [XKG76815.1]
  LG300_05955 (RodA) [XKG79254.1]
GT121
  LG300_10315 [XKG76998.1]
PL38
  LG300_10645 [XKG77063.1]
CE4
  LG300_12545 (PuuE) [XKG79813.1]
CE4+GH153
  LG300_06135 (PgaB) [XKG79288.1]
CE11
  LG300_09310 (LpxC) [XKG76809.1]
CBM50
  LG300_02315 [XKG78593.1]
  LG300_12115 [XKG77337.1]
  LG300_09725 [XKG76889.1]
CBM50+CBM50
  LG300_07145 [XKG79471.1]

This is Vreelandella aquamarina ADH-27.